Organism: Sapayoa aenigma. Proteins placed by automatic annotation (unreviewed entries).

Other members. Genes: Phka1 (SAPAEN_R08910, A0A7K7SJ46), Phka2 (SAPAEN_R00988, A0A7K7SZ33), Phkb (SAPAEN_R12472, A0A7K7T4B8)

Pathway: glycogen metabolism (glycan biosynthesis) in Sapayoa aenigma.
